Adenosylcobalamin biosynthesis in Companilactobacillus allii

Class: Cofactor biosynthesis. Proteins placed by automatic annotation (unreviewed entries).

Sub-pathway: adenosylcobalamin from cob(II)yrinate a,c-diamide
Step 2 of 7: corrinoid adenosyltransferase (EC 2.5.1.17). Genes: BTM29_12080 (A0A1P8Q5U9)
  2 cob(II)yrinate a,c diamide + reduced [electron-transfer flavoprotein] + 2 ATP = 2 adenosylcob(III)yrinate a,c-diamide + 2 triphosphate + oxidized [electron-transfer flavoprotein] + 3 H(+) [RHEA:11528]
  2 cob(II)alamin + reduced [electron-transfer flavoprotein] + 2 ATP = 2 adenosylcob(III)alamin + 2 triphosphate + oxidized [electron-transfer flavoprotein] + 3 H(+) [RHEA:28671]
